One subsystem of Path2Models BMID000000140817, a genome-scale metabolic model of Pseudomonas brassicacearum (strain NFM421): 26 reactions and 69 genes.
The model assigns no subsystems; reactions are grouped by the KEGG pathway of their KEGG reaction, so a group may be only a fragment of its pathway. Arrows are two-way because the pipeline did not curate directions.

reaction | equation | compartment | EC | gene rule | PMID
Succinate:CoA ligase (ADP-forming) | ADP + phosphate + succinyl-CoA(5-) <-> CoA + succinate(2-) + ATP | intracellular | 6.2.1.4, 6.2.1.5 | PSEBR_a4136 or PSEBR_a4137 | -
Succinate:(acceptor) oxidoreductase | H(+) + succinate(2-) + FAD <-> H(+) + FADH2 + fumarate(2-) | intracellular | 1.3.5.1, 1.3.99.1 | PSEBR_a4141 or PSEBR_a4142 or PSEBR_a4143 or PSEBR_a4144 | -
(S)-malate hydro-lyase (fumarate-forming) | H2O + fumarate(2-) <-> (S)-malate | intracellular | 4.2.1.2 | PSEBR_a1534 or PSEBR_a4486 or PSEBR_a838 | -
succinyl-CoA:malate CoA-transferase | succinyl-CoA(5-) + (S)-malate <-> (S)-malyl-CoA + succinate(2-) | intracellular | 2.8.3.- | PSEBR_a4136 or PSEBR_a4137 | -
isocitrate hydro-lyase (cis-aconitate-forming) | H2O + cis-aconitate(3-) <-> isocitrate(3-) | intracellular | 4.2.1.3 | PSEBR_a1735 or PSEBR_a3308 or PSEBR_a3956 | -
Isocitrate:NADP+ oxidoreductase (decarboxylating) | CO(2) + 2-oxoglutarate + NADPH <-> NADP(+) + isocitrate(3-) | intracellular | 1.1.1.42 | PSEBR_a3571 or PSEBR_a3572 | -
3-oxopropanoate:NADP+ oxidoreductase (CoA-malonylating) | H(+) + malonyl-CoA(5-) + NADPH <-> CoA + 3-oxopropanoate + NADP(+) | intracellular | 1.2.1.-, 1.2.1.18, 1.2.1.75 | PSEBR_a3353 or PSEBR_a681 or PSEBR_a689 | -
5,10-methylenetetrahydrofolate:NADP+ oxidoreductase | (6R)-5,10-methylenetetrahydrofolate + NADP(+) <-> (6R)-5,10-methenyltetrahydrofolate + NADPH | intracellular | 1.5.1.5 | PSEBR_a1812 or PSEBR_a2209 or PSEBR_a2217 | -
5,10-Methenyltetrahydrofolate 5-hydrolase (decyclizing) | H2O + (6R)-5,10-methenyltetrahydrofolate <-> H(+) + 10-formyltetrahydrofolate(2-) | intracellular | 3.5.4.9, 6.3.4.3 | PSEBR_a1812 or PSEBR_a2209 or PSEBR_a2217 | -
Formate:tetrahydrofolate ligase (ADP-forming) | ATP + formate + (6S)-5,6,7,8-tetrahydrofolate <-> 10-formyltetrahydrofolate(2-) + ADP + phosphate | intracellular | 3.5.4.9, 6.3.4.3 | PSEBR_a4254 or PSEBR_a4531 or PSEBR_a627 | -
formate:NADP+ oxidoreductase | formate + NADP(+) <-> CO(2) + NADPH | intracellular | 1.2.1.2, 1.2.1.43 | PSEBR_a2581 or PSEBR_a2582 or PSEBR_a2583 or PSEBR_a2584 | -
phosphate:oxaloacetate carboxy-lyase (adding phosphate;phosphoenolpyruvate-forming) | H(+) + oxaloacetate + phosphate <-> CO(2) + H2O + phosphoenolpyruvate | intracellular | 4.1.1.31 | PSEBR_a1033 or PSEBR_a287 | -
pyruvate:ferredoxin 2-oxidoreductase (CoA-acetylating) | H(+) + CO(2) + reduced ferredoxin + acetyl-CoA(4-) <-> CoA + oxidized ferredoxin + pyruvate | intracellular | 1.2.7.-, 1.2.7.1 | PSEBR_a2189 or PSEBR_a3210 or PSEBR_a3211 or PSEBR_a3212 or PSEBR_a3381 or PSEBR_a4138 or PSEBR_a482 or PSEBR_a483 or PSEBR_a5619 | -
2-oxoglutarate:ferredoxin oxidoreductase (decarboxylating) | 2 H(+) + CO(2) + 2 reduced ferredoxin + succinyl-CoA(5-) <-> CoA + 2 oxidized ferredoxin + 2-oxoglutarate | intracellular | 1.2.7.3 | PSEBR_a3381 or PSEBR_a4138 or PSEBR_a4139 or PSEBR_a4140 or PSEBR_a5619 | -
Pyruvate:carbon-dioxide ligase (ADP-forming) | pyruvate + ATP + bicarbonate <-> H(+) + oxaloacetate + ADP + phosphate | intracellular | 6.4.1.1 | PSEBR_a5592 | -
acetyl-CoA:oxaloacetate C-acetyltransferase [(pro-S)-carboxymethyl-forming, ADP-phosphorylating] | CoA + citrate + ATP <-> acetyl-CoA(4-) + oxaloacetate + ADP + phosphate | intracellular | 2.3.3.8, 4.1.3.6 | PSEBR_a4145 | -
Acetate:CoA ligase (AMP-forming) | diphosphate(3-) + AMP + acetyl-CoA(4-) <-> CoA + acetate + ATP | intracellular | 6.2.1.1 | PSEBR_a2939 or PSEBR_a4325 or PSEBR_a4820 | -
Acetyl-CoA:acetyl-CoA C-acetyltransferase | CoA + acetoacetyl-CoA(4-) <-> 2 acetyl-CoA(4-) | intracellular | 2.3.1.16, 2.3.1.9 | PSEBR_a1530 or PSEBR_a1904 or PSEBR_a2061 or PSEBR_a2321 or PSEBR_a2937 or PSEBR_a4006 or PSEBR_a652 | -
acetyl-CoA:phosphate acetyltransferase | CoA + acetyl phosphate(2-) <-> acetyl-CoA(4-) + phosphate | intracellular | 2.3.1.8 | PSEBR_a4723 | -
Acetyl-CoA:carbon-dioxide ligase (ADP-forming) | H(+) + malonyl-CoA(5-) + ADP + phosphate <-> acetyl-CoA(4-) + ATP + bicarbonate | intracellular | 6.4.1.2 | PSEBR_a1081 or PSEBR_a3859 or PSEBR_a633 or PSEBR_a634 | -
ATP:pyruvate,water phosphotransferase | H2O + pyruvate + ATP <-> 2 H(+) + AMP + phosphoenolpyruvate + phosphate | intracellular | 2.7.9.2 | PSEBR_a1677 or PSEBR_a4160 or PSEBR_a4482 | -
citrate hydro-lyase (cis-aconitate-forming) | H2O + cis-aconitate(3-) <-> citrate | intracellular | 4.2.1.3, 4.2.1.4 | PSEBR_a1735 or PSEBR_a3308 or PSEBR_a3956 | -
(S)-3-Hydroxybutanoyl-CoA:NAD+ oxidoreductase | H(+) + NADH(2-) + acetoacetyl-CoA(4-) <-> (S)-3-hydroxybutanoyl-CoA(4-) + NAD(+) | intracellular | 1.1.1.157, 1.1.1.211, 1.1.1.35 | PSEBR_a1747 or PSEBR_a2062 or PSEBR_a4005 or PSEBR_a2269 or PSEBR_a5237 | -
(S)-3-Hydroxybutanoyl-CoA hydro-lyase | H2O + crotonoyl-CoA(4-) <-> (S)-3-hydroxybutanoyl-CoA(4-) | intracellular | 4.2.1.-, 4.2.1.116, 4.2.1.17, 4.2.1.55 | PSEBR_a1747 or PSEBR_a2804 or PSEBR_a2935 or PSEBR_a4001 or PSEBR_a4005 | -
5-methyltetrahydrofolate:NAD+ oxidoreductase | H(+) + NADH(2-) + (6R)-5,10-methylenetetrahydrofolate <-> 5-methyltetrahydrofolate(2-) + NAD(+) | intracellular | 1.5.1.20 | PSEBR_a5284 | -
3-Hydroxypropionyl-CoA hydro-lyase | H2O + acryloyl-CoA(4-) <-> 3-hydroxypropanoyl-CoA(4-) | intracellular | 4.2.1.116, 4.2.1.17 | PSEBR_a1747 or PSEBR_a2804 or PSEBR_a2935 or PSEBR_a4001 or PSEBR_a4005 | -

Subsystem: Carbon fixation pathways in prokaryotes